23S rRNA modification in Candidatus Uabimicrobium amorphum SRT547

Genome GCF_009002475.1 (Planctomycetota); 5 of 12 orthologous groups present.

- RlmK, 23S rRNA G2069 N7-methylase RlmK or C1962 C5-methylase RlmI (COG1092; EC 2.1.1.264): UABAM_RS31055 (WP_151971874.1, 406 aa)
  guanosine(2069) in 23S rRNA + S-adenosyl-L-methionine = N(2)-methylguanosine(2069) in 23S rRNA + S-adenosyl-L-homocysteine + H(+)
- RlmL, 23S rRNA G2445 N2-methylase RlmL (COG0116; EC 2.1.1.173): UABAM_RS07360 (WP_229759362.1, 382 aa)
  guanosine(2445) in 23S rRNA + S-adenosyl-L-methionine = N(2)-methylguanosine(2445) in 23S rRNA + S-adenosyl-L-homocysteine + H(+)
- RlmN, 23S rRNA A2503 and tRNA A37 adenine C2-methylase RlmN (COG0820; EC 2.1.1.192): UABAM_RS02920 (WP_151966502.1, 354 aa), UABAM_RS06655 (WP_151967226.1, 338 aa)
  (1) adenosine(2503) in 23S rRNA + 2 reduced [2Fe-2S]-[ferredoxin] + 2 S-adenosyl-L-methionine = 2-methyladenosine(2503) in 23S rRNA + 5'-deoxyadenosine + L-methionine + 2 oxidized [2Fe-2S]-[ferredoxin] + S-adenosyl-L-homocysteine. (2) adenosine(37) in tRNA + 2 reduced [2Fe-2S]-[ferredoxin] + 2 S-adenosyl-L-methionine = 2-methyladenosine(37) in tRNA + 5'-deoxyadenosine + L-methionine + 2 oxidized [2Fe-2S]-[ferredoxin] + S-adenosyl-L-homocysteine
- RlhA, 23S rRNA C2501 and tRNA U34 5'-hydroxylation protein RlhA/YrrN/YrrO (COG0826): UABAM_RS02020 (WP_151966324.1, 545 aa)
- RluA, 23S rRNA- or tRNA-specific pseudouridine synthase RluA (COG0564; EC 5.4.99.28;EC 5.4.99.29): UABAM_RS00570 (WP_151966042.1, 352 aa), UABAM_RS05235 (WP_151966949.1, 233 aa), UABAM_RS05485 (WP_151966996.1, 223 aa), UABAM_RS11495 (WP_151968149.1, 312 aa), UABAM_RS29025 (WP_151971489.1, 331 aa)
  uridine(32) in tRNA = pseudouridine(32) in tRNA; uridine(746) in 23S rRNA = pseudouridine(746) in 23S rRNA
Not found in this genome: RlmE (COG0293), RlmF (COG3129), RlmH (COG1576), RlmJ (COG2961), RlmM (COG2933), MrnC (COG1939), YhaM (COG3481)
